N-acetylneuraminate degradation in Mandrillus leucophaeus

Class: Amino-sugar metabolism. Proteins placed by automatic annotation (unreviewed entries).

Sub-pathway: D-fructose 6-phosphate from N-acetylneuraminate
Step 4 of 5: N-acetylglucosamine-6-phosphate deacetylase (EC 3.5.1.25). Genes: ENSMLEG00000040707.1 (A0A2K5ZYY7)
  N-acetyl-D-glucosamine 6-phosphate + H2O = D-glucosamine 6-phosphate + acetate [RHEA:22936]

Not placed at a step:
Member: N-acylglucosamine 2-epimerase (EC 5.1.3.8). Genes: ENSMLEG00000038487.1 (A0A2K5ZL38)
  an N-acyl-D-glucosamine = an N-acyl-D-mannosamine [RHEA:19033]
